Alanine and aspartate metabolism in Streptococcus sobrinus TCI 50
Subsystem of AGORA2 Streptococcus sobrinus TCI 50, a genome-scale metabolic model of Streptococcus sobrinus TCI 50, version 2.01. It holds 7 reactions and 7 genes.

1. Alanine Racemase (ALAR), EC 5.1.1.1
   L-alanine <=> D-alanine  (cytosol)
   Genes: K13_RS0105670

2. D-alanine--D-alanine ligase (EC 6.3.2.4) (ALAALA)
   2 D-alanine + ATP => ADP + D-Alanyl-D-alanine + proton + hydrogenphosphate  (cytosol)

3. Argininosuccinate Lyase (ARGSL), EC 4.3.2.1
   N(omega)-(L-Arginino)succinate <=> L-arginine + Fumarate  (cytosol)
   Genes: K13_RS0106000

4. Argininosuccinate Synthase (ARGSS), EC 6.3.4.5
   L-aspartate + ATP + L-citrulline => AMP + N(omega)-(L-Arginino)succinate + proton + Diphosphate  (cytosol)
   Genes: K13_RS0106005

5. asparagine synthetase (ASNS2), EC 6.3.1.1
   L-aspartate + ATP + Ammonium => AMP + L-asparagine + proton + Diphosphate  (cytosol)
   Genes: K13_RS0110835

6. L-Asparagine Amidohydrolase / Cyanoamino Acid Metabolism / Nitrogen Metabolism Ec:3.5.1.1 Ec:3.5.1.38 (r0127)
   L-asparagine + Water => L-aspartate + Ammonium  (cytosol)
   Genes: K13_RS0105690

7. Aspartate Transaminase (ASPTA), EC 2.6.1.1
   2-Oxoglutarate + L-aspartate <=> L-glutamate + Oxaloacetate  (cytosol)
   Genes: K13_RS0107015 or K13_RS0100540